A KEGG organism pathway
Organism: Neisseria dentiae (Prokaryotes > Bacteria > Betaproteobacteria > Neisseria)
Genes are placed on KEGG's reference pathway by orthology. The organism may not use every step.

## Genes
  H3L92_09330: phospholipase

This pathway is alpha-Linolenic acid metabolism - Neisseria dentiae.
KEGG pathway ndn00592
Class: Metabolism > Lipid metabolism
